# Sulfur relay system - Pseudoalteromonas shioyasakiensis
KEGG pathway psho04122
Organism: Pseudoalteromonas shioyasakiensis (Prokaryotes > Bacteria > other Gammaproteobacteria > Pseudoalteromonas)
The steps and any description are KEGG's general ones. This genome's genes are matched to them by orthology.
Class: Genetic Information Processing > Folding, sorting and degradation

Interactions and regulation (reference wiring, genes placed by orthology)
- KQ246_12460 [iscS] activates KQ246_11635 [TST].
- KQ246_12460 [iscS] activates KQ246_16275 [moeB].
- tusB activates tusC.
- tusD activates tusC and KQ246_06210 [tusE].
- KQ246_06210 [tusE] activates mnmA by binding.
- KQ246_12460 [iscS] activates thiI.

Genes
- KQ246_12460: IscS subfamily cysteine desulfurase [K04487; EC 2.8.1.7]
- KQ246_11635: sulfurtransferase [K01011; EC 2.8.1.1, 2.8.1.2]
- tusB (KQ246_06205): sulfurtransferase complex subunit TusB [K07237]
- tusC (KQ246_06200): sulfurtransferase complex subunit TusC [K07236]
- tusD (KQ246_06195): sulfurtransferase complex subunit TusD [K07235; EC 2.8.1.-]
- KQ246_06210: TusE/DsrC/DsvC family sulfur relay protein [K11179; EC 2.8.1.-]
- mnmA (KQ246_06225): tRNA 2-thiouridine(34) synthase MnmA [K00566; EC 2.8.1.13]
- KQ246_16275: HesA/MoeB/ThiF family protein [K21029; EC 2.7.7.80]
- thiI (KQ246_11095): tRNA 4-thiouridine(8) synthase ThiI [K03151; EC 2.8.1.4]
- thiS (KQ246_16260): sulfur carrier protein ThiS [K03154]
